A KEGG organism pathway
Organism: Bradyrhizobium guangzhouense (Prokaryotes > Bacteria > Alphaproteobacteria > Bradyrhizobium)
The steps and any description are KEGG's general ones. This genome's genes are matched to them by orthology.

## Reaction sequence 1
Step 1: beta-D-Glucose 6-phosphate => D-Glucono-1,5-lactone 6-phosphate. beta-D-Glucose 6-phosphate + NADP+ <=> D-Glucono-1,5-lactone 6-phosphate + NADPH + H+ (R02736, EC 1.1.1.363, 1.1.1.49). Catalysed by glucose-6-phosphate 1-dehydrogenase: XH91_08320. Alternatively: beta-D-Glucose 6-phosphate + NAD+ <=> D-Glucono-1,5-lactone 6-phosphate + NADH + H+ (R10907, EC 1.1.1.363). Catalysed by glucose-6-phosphate 1-dehydrogenase: XH91_08320.
Step 2: D-Glucono-1,5-lactone 6-phosphate => 6-Phospho-D-gluconate. D-Glucono-1,5-lactone 6-phosphate + H2O <=> 6-Phospho-D-gluconate (R02035, EC 3.1.1.31). Catalysed by 6-phosphogluconolactonase: pgl (XH91_08315); 6-phosphogluconolactonase: XH91_37290, XH91_03265.
Step 3: 6-Phospho-D-gluconate => D-Ribulose 5-phosphate. 6-Phospho-D-gluconate + NADP+ <=> D-Ribulose 5-phosphate + CO2 + NADPH + H+ (R01528, EC 1.1.1.44). Catalysed by 6-phosphogluconate dehydrogenase: gnd (XH91_08325). Alternatively: 6-Phospho-D-gluconate + NAD+ <=> D-Ribulose 5-phosphate + CO2 + NADH + H+ (R10221, EC 1.1.1.343). Catalysed by 6-phosphogluconate dehydrogenase: gnd.
Step 4: D-Ribulose 5-phosphate <=> D-Xylulose 5-phosphate (R01529, EC 5.1.3.1). Catalysed by ribulose-phosphate 3-epimerase: XH91_26075, XH91_37760, XH91_13010.
Step 5: From the product of step 3: D-Ribulose 5-phosphate <=> D-Ribose 5-phosphate. D-Ribose 5-phosphate <=> D-Ribulose 5-phosphate (R01056, EC 5.3.1.6). Catalysed by ribose 5-phosphate isomerase A: XH91_21755; ribose 5-phosphate isomerase B: rpiB (XH91_32695).
Step 6: D-Ribose 5-phosphate + D-Xylulose 5-phosphate <=> Sedoheptulose 7-phosphate + D-Glyceraldehyde 3-phosphate. Sedoheptulose 7-phosphate + D-Glyceraldehyde 3-phosphate <=> D-Ribose 5-phosphate + D-Xylulose 5-phosphate (R01641, EC 2.2.1.1). Catalysed by transketolase: tkt (XH91_26100), tkt (XH91_37740), XH91_37855, XH91_37860, tkt (XH91_06495), XH91_14400, XH91_14405.
Step 7: Sedoheptulose 7-phosphate + D-Glyceraldehyde 3-phosphate <=> D-Erythrose 4-phosphate + D-Fructose 6-phosphate (R08575, EC 2.2.1.2). Catalysed by transaldolase / glucose-6-phosphate isomerase: XH91_08330.
Step 8: D-Erythrose 4-phosphate + D-Xylulose 5-phosphate <=> D-Fructose 6-phosphate + D-Glyceraldehyde 3-phosphate. D-Fructose 6-phosphate + D-Glyceraldehyde 3-phosphate <=> D-Erythrose 4-phosphate + D-Xylulose 5-phosphate (R01067, EC 2.2.1.1). Catalysed by transketolase: tkt, XH91_37855, XH91_37860, XH91_14400, XH91_14405.
Step 9: D-Fructose 6-phosphate <=> alpha-D-Glucose 6-phosphate. alpha-D-Glucose 6-phosphate <=> D-Fructose 6-phosphate (R13199, EC 5.3.1.9). Catalysed by transaldolase / glucose-6-phosphate isomerase: XH91_08330.
Step 10: alpha-D-Glucose 6-phosphate <=> beta-D-Glucose 6-phosphate (R02739, EC 5.3.1.9). Catalysed by transaldolase / glucose-6-phosphate isomerase: XH91_08330.

## Reaction sequence 2 (genes listed for only part of it)
Step 1: D-Ribulose 5-phosphate + Formaldehyde <=> D-arabino-Hex-3-ulose 6-phosphate. Reaction R05338. No gene is listed for this step.
Step 2: D-arabino-Hex-3-ulose 6-phosphate <=> D-Fructose 6-phosphate. Reaction R05339. No gene is listed for this step.
Step 3: D-Fructose 6-phosphate => D-Fructose 1,6-bisphosphate. ATP + D-Fructose 6-phosphate <=> ADP + D-Fructose 1,6-bisphosphate (R00756, EC 2.7.1.11). Catalysed by 6-phosphofructokinase 2: XH91_10045.
Step 4: D-Fructose 1,6-bisphosphate <=> D-Glyceraldehyde 3-phosphate. D-Fructose 1,6-bisphosphate <=> Glycerone phosphate + D-Glyceraldehyde 3-phosphate (R01068, EC 4.1.2.13). Catalysed by fructose-bisphosphate aldolase, class I: XH91_06475; fructose-bisphosphate aldolase, class II: XH91_26095, XH91_06480.

## Further reactions
  2-Dehydro-3-deoxy-6-phospho-D-gluconate <=> D-Glyceraldehyde 3-phosphate + Pyruvate (R05605, EC 4.1.2.14). Catalysed by 2-dehydro-3-deoxyphosphogluconate aldolase / (4S)-4-hydroxy-2-oxoglutarate aldolase: XH91_20945.
  D-Ribose 5-phosphate <=> 5-Phospho-alpha-D-ribose 1-diphosphate. ATP + D-Ribose 5-phosphate <=> AMP + 5-Phospho-alpha-D-ribose 1-diphosphate (R01049, EC 2.7.6.1). Catalysed by ribose-phosphate pyrophosphokinase: XH91_23635, XH91_29925.
  2-Dehydro-3-deoxy-D-gluconate => 2-Dehydro-3-deoxy-6-phospho-D-gluconate. ATP + 2-Dehydro-3-deoxy-D-gluconate <=> ADP + 2-Dehydro-3-deoxy-6-phospho-D-gluconate (R01541, EC 2.7.1.45). Catalysed by 2-dehydro-3-deoxygluconokinase: XH91_20950.
  D-Xylulose 5-phosphate => D-Glyceraldehyde 3-phosphate. D-Xylulose 5-phosphate + Orthophosphate <=> Acetyl phosphate + D-Glyceraldehyde 3-phosphate + H2O (R01621, EC 4.1.2.9). Catalysed by xylulose-5-phosphate/fructose-6-phosphate phosphoketolase: XH91_26420.
  D-Fructose 1,6-bisphosphate => D-Fructose 6-phosphate. D-Fructose 1,6-bisphosphate + H2O <=> D-Fructose 6-phosphate + Orthophosphate (R00762, EC 3.1.3.11). Catalysed by fructose-1,6-bisphosphatase I: XH91_26110, XH91_37730; fructose-1,6-bisphosphatase II / sedoheptulose-1,7-bisphosphatase: glpX (XH91_19170).
  alpha-D-Glucose 6-phosphate <=> beta-D-Fructose 6-phosphate (R02740, EC 5.3.1.9). Catalysed by transaldolase / glucose-6-phosphate isomerase: XH91_08330.
  D-Gluconic acid => 6-Phospho-D-gluconate. ATP + D-Gluconic acid <=> ADP + 6-Phospho-D-gluconate (R01737, EC 2.7.1.12). Catalysed by gluconokinase: XH91_08310.
  D-Glycerate => 2-Phospho-D-glycerate. D-Glycerate + ATP <=> 2-Phospho-D-glycerate + ADP (R08572, EC 2.7.1.165). Catalysed by glycerate 2-kinase: XH91_37295, XH91_05800.
  D-Glucono-1,5-lactone => D-Gluconic acid. D-Glucono-1,5-lactone + H2O <=> D-Gluconic acid (R01519, EC 3.1.1.17). Catalysed by gluconolactonase: XH91_25035, XH91_28340, XH91_38170, XH91_37885, XH91_08610, XH91_09940, XH91_09980, XH91_22590.
  D-Ribose <=> D-Ribose 5-phosphate. ATP + D-Ribose <=> ADP + D-Ribose 5-phosphate (R01051, EC 2.7.1.15). Catalysed by ribokinase: rbsK (XH91_24980), XH91_37780, XH91_34865, XH91_34995.
  alpha-D-Ribose 1-phosphate <=> D-Ribose 5-phosphate (R01057, EC 5.4.2.2). Catalysed by phosphoglucomutase: XH91_27180; phosphomannomutase / phosphoglucomutase: XH91_04725.
  beta-D-Glucose <=> D-Glucono-1,5-lactone. beta-D-Glucose + NAD+ <=> D-Glucono-1,5-lactone + NADH + H+ (R01520, EC 1.1.1.47). Catalysed by glucose 1-dehydrogenase: XH91_06700, XH91_08115.
  beta-D-Glucose <=> D-Glucono-1,5-lactone. beta-D-Glucose + NADP+ <=> D-Glucono-1,5-lactone + NADPH + H+ (R01521, EC 1.1.1.47). Catalysed by glucose 1-dehydrogenase: XH91_06700, XH91_08115.
  Deoxyribose <=> 2-Deoxy-D-ribose 5-phosphate. 2-Deoxy-D-ribose 5-phosphate + ADP <=> Deoxyribose + ATP (R02750, EC 2.7.1.15). Catalysed by ribokinase: rbsK, XH91_37780, XH91_34865, XH91_34995.
  D-Glucose => D-Glucono-1,5-lactone. D-Glucose + Ubiquinone <=> D-Glucono-1,5-lactone + Ubiquinol (R06620, EC 1.1.5.2). Catalysed by quinoprotein glucose dehydrogenase: XH91_14165.
  D-Ribose 1,5-bisphosphate => 5-Phospho-alpha-D-ribose 1-diphosphate. D-Ribose 1,5-bisphosphate + ATP <=> 5-Phospho-alpha-D-ribose 1-diphosphate + ADP (R06836, EC 2.7.4.23). Catalysed by ribose 1,5-bisphosphokinase: phnN (XH91_05205).

## Compounds on the reference map, across all species
Pyruvate; D-Glucose; D-Fructose 6-phosphate; D-Ribose 5-phosphate; D-Glyceraldehyde 3-phosphate; 5-Phospho-alpha-D-ribose 1-diphosphate; D-Ribose; 3-Phospho-D-glycerate; D-Glucono-1,5-lactone; D-Ribulose 5-phosphate; 2-Dehydro-3-deoxy-D-gluconate; beta-D-Glucose; D-Xylulose 5-phosphate; D-Gluconic acid; D-Glycerate; D-Erythrose 4-phosphate; 6-Phospho-D-gluconate; D-Fructose 1,6-bisphosphate; D-Glyceraldehyde; alpha-D-Ribose 1-phosphate; 2-Phospho-D-glycerate; alpha-D-Glucose 6-phosphate; 2-Deoxy-D-ribose 1-phosphate; 2-Deoxy-D-ribose 5-phosphate; D-Ribose 1,5-bisphosphate; beta-D-Glucose 6-phosphate; D-Ribulose 1,5-bisphosphate; 6-Phospho-2-dehydro-D-gluconate; D-Glucono-1,5-lactone 6-phosphate; Deoxyribose; Sedoheptulose; 2-Amino-2-deoxy-D-gluconate; 2-Dehydro-3-deoxy-6-phospho-D-gluconate; Sedoheptulose 7-phosphate; D-arabino-Hex-3-ulose 6-phosphate; 2-Keto-D-gluconic acid; D-Glucosaminate-6-phosphate

The pathway described above: Pentose phosphate pathway - Bradyrhizobium guangzhouense
KEGG pathway bgz00030
Class: Metabolism > Carbohydrate metabolism

The pentose phosphate pathway is a process of glucose turnover that produces NADPH as reducing equivalents and pentoses as essential parts of nucleotides. There are two different phases in the pathway. One is irreversible oxidative phase in which glucose-6P is converted to ribulose-5P by oxidative decarboxylation, and NADPH is generated. The other is reversible non-oxidative phase in which phosphorylated sugars are interconverted to generate xylulose-5P, ribulose-5P, and ribose-5P. Phosphoribosyl pyrophosphate (PRPP) formed from ribose-5P is an activated compound used in the biosynthesis of histidine and purine/pyrimidine nucleotides. This pathway map also shows the Entner-Doudoroff pathway where 6-P-gluconate is dehydrated and then cleaved into pyruvate and glyceraldehyde-3P.

## Modules complete in this genome
  Pentose phosphate pathway (Pentose phosphate cycle) (M00004)
  PRPP biosynthesis, ribose-5P => PRPP (M00005)
  Pentose phosphate pathway, oxidative phase, glucose-6P => ribulose-5P (M00006)
  Pentose phosphate pathway, non-oxidative phase, fructose-6P => ribose-5P (M00007)

## Related pathways
  Glycolysis / Gluconeogenesis; Pentose and glucuronate interconversions; Galactose metabolism; Purine metabolism; Pyrimidine metabolism; Histidine metabolism; Glyoxylate and dicarboxylate metabolism; Vitamin B6 metabolism
